# POU4F3
Organism: Homo sapiens
Evidence: text mining, prediction, high-throughput screens or automatic expansion of pathway diagrams; not curated as such by hand
Identifier: Q15319
Protein name: POU domain, class 4, transcription factor 3

Text-mined or predicted regulation:
1. POU4F1 (POU domain, class 4, transcription factor 1) induces transcription of POU4F3 [GEREDB; PMID 8876243]
2. POU4F2 (POU domain, class 4, transcription factor 2) induces transcription of POU4F3 [ExTRI; PMID 7852360]
3. YY1 (Transcriptional repressor protein YY1) induces transcription of POU4F3 [ExTRI; PMID 21858141]
4. Transcription factors without a cited paper, each regulates transcription of POU4F3: CBX2 [ReMap, DoRothEA confidence D]; CTBP2, SUZ12, TCF12 [ENCODE-proximal]; CTCF, FOXA1 [PAZAR, DoRothEA confidence D]